# Citrate cycle (TCA cycle) - Neobacillus nitrireducens OS1-33
KEGG pathway nnr00020
Organism: Neobacillus nitrireducens OS1-33 (Prokaryotes > Bacteria > Bacilli > Caryophanales)
The steps and any description are KEGG's general ones. This genome's genes are matched to them by orthology.
Only part of this genome's gene assignments is listed here.
Class: Metabolism > Carbohydrate metabolism

## Reactions
* Enzyme N6-(dihydrolipoyl)lysine <=> Enzyme N6-(lipoyl)lysine. Enzyme N6-(dihydrolipoyl)lysine + NAD+ <=> Enzyme N6-(lipoyl)lysine + NADH + H+ (R07618, EC 1.8.1.4). Catalysed by dihydrolipoyl dehydrogenase: lpdA (RCG22_08445), lpdA (RCG22_23085).
* Succinyl-CoA <=> Succinate. ATP + Succinate + CoA <=> ADP + Orthophosphate + Succinyl-CoA (R00405, EC 6.2.1.5). Catalysed by succinyl-CoA synthetase alpha subunit: sucD (RCG22_07715); succinyl-CoA synthetase beta subunit: sucC (RCG22_07720).
* Fumarate <=> (S)-Malate. (S)-Malate <=> Fumarate + H2O (R01082, EC 4.2.1.2). Catalysed by fumarate hydratase, class II: fumC (RCG22_09930).
* Pyruvate => Oxaloacetate. ATP + Pyruvate + HCO3- <=> ADP + Orthophosphate + Oxaloacetate (R00344, EC 6.4.1.1). Catalysed by pyruvate carboxylase: pyc (RCG22_08330).
